Propanoate metabolism - Staphylococcus felis
KEGG pathway sfq00640
Organism: Staphylococcus felis (Prokaryotes > Bacteria > Bacilli > Staphylococcus)
Projected from a reference pathway through KEGG orthologs, so not all of it need apply to this organism.
Class: Metabolism > Carbohydrate metabolism

Reactions:
- Propanoyl-CoA <=> Propionyladenylate. Propionyladenylate + CoA <=> AMP + Propanoyl-CoA (R00926, EC 6.2.1.1). Catalysed by acetyl-CoA synthetase: C7J90_10195, C7J90_03650.
- Propionyladenylate <=> Propanoate. ATP + Propanoate <=> Diphosphate + Propionyladenylate (R01354, EC 6.2.1.1). Catalysed by acetyl-CoA synthetase: C7J90_10195, C7J90_03650.
- Propanoyl phosphate <=> Propanoyl-CoA. Propanoyl-CoA + Orthophosphate <=> Propanoyl phosphate + CoA (R00921, EC 2.3.1.8). Catalysed by phosphate acetyltransferase: pta (C7J90_01730).
- 2-Oxobutanoate <=> Propanoyl-CoA. 2-Oxobutanoate + CoA <=> Propanoyl-CoA + Formate (R06987, EC 2.3.1.54). Catalysed by formate C-acetyltransferase: C7J90_04925.
- Thiamin diphosphate + 2-Oxobutanoate => 2-(alpha-Hydroxypropyl)thiamine diphosphate. 2-Oxobutanoate + Thiamin diphosphate <=> 2-(alpha-Hydroxypropyl)thiamine diphosphate + CO2 (R10996, EC 1.2.4.4). Catalysed by 2-oxoisovalerate dehydrogenase E1 component subunit alpha: C7J90_09135; 2-oxoisovalerate dehydrogenase E1 component subunit beta: C7J90_09130.
- 2-(alpha-Hydroxypropyl)thiamine diphosphate + Enzyme N6-(lipoyl)lysine <=> Enzyme N6-(S-propyldihydrolipoyl)lysine + Thiamin diphosphate (R10997, EC 1.2.4.4). Catalysed by 2-oxoisovalerate dehydrogenase E1 component subunit alpha: C7J90_09135; 2-oxoisovalerate dehydrogenase E1 component subunit beta: C7J90_09130.
- Enzyme N6-(S-propyldihydrolipoyl)lysine => Enzyme N6-(dihydrolipoyl)lysine + Propanoyl-CoA. Propanoyl-CoA + Enzyme N6-(dihydrolipoyl)lysine <=> CoA + Enzyme N6-(S-propyldihydrolipoyl)lysine (R10998, EC 2.3.1.168). Catalysed by 2-oxoisovalerate dehydrogenase E2 component (dihydrolipoyl transacylase): C7J90_09125.
- Enzyme N6-(dihydrolipoyl)lysine => Enzyme N6-(lipoyl)lysine. Enzyme N6-(dihydrolipoyl)lysine + NAD+ <=> Enzyme N6-(lipoyl)lysine + NADH + H+ (R07618, EC 1.8.1.4). Catalysed by dihydrolipoyl dehydrogenase: lpdA (C7J90_09140), lpdA (C7J90_07300).
- Propanoate <=> Propanoyl phosphate. ATP + Propanoate <=> ADP + Propanoyl phosphate (R01353, EC 2.7.2.1). Catalysed by acetate kinase: C7J90_10090.
- Propenoyl-CoA => Propanoyl-CoA. Propanoyl-CoA + NADP+ <=> Propenoyl-CoA + NADPH + H+ (R00919, EC 1.3.1.-). Catalysed by acrylyl-CoA reductase (NADPH): C7J90_05180.
- Acetyl-CoA => Malonyl-CoA. ATP + Acetyl-CoA + HCO3- <=> ADP + Orthophosphate + Malonyl-CoA (R00742, EC 6.4.1.2). Catalysed by acetyl-CoA carboxylase, biotin carboxylase subunit: accC (C7J90_09185), C7J90_09595; acetyl-CoA carboxylase carboxyl transferase subunit alpha: C7J90_10035; acetyl-CoA carboxylase carboxyl transferase subunit beta: C7J90_10040; acetyl-CoA carboxylase biotin carboxyl carrier protein: accB (C7J90_09190), C7J90_09600.
- Succinate <=> Succinyl-CoA. ATP + Succinate + CoA <=> ADP + Orthophosphate + Succinyl-CoA (R00405, EC 6.2.1.5). Catalysed by succinyl-CoA synthetase alpha subunit: C7J90_08035; succinyl-CoA synthetase beta subunit: C7J90_08030.
- 2-Hydroxybutanoic acid <=> 2-Oxobutanoate. 2-Hydroxybutanoic acid + NAD+ <=> 2-Oxobutanoate + NADH + H+ (R01000, EC 1.1.1.27). Catalysed by L-lactate dehydrogenase: C7J90_10340.

Compounds on the reference map, across all species:
Acetyl-CoA; Succinate; Thiamin diphosphate; Malonyl-CoA; Succinyl-CoA; beta-Alanine; Propanoyl-CoA; 2-Oxobutanoate; Glycerone phosphate; Propanoate; (S)-Lactate; 3-Oxopropanoate; (S)-Lactaldehyde; Propanal; Acrylic acid; Methylglyoxal; Propane-1,2-diol; (S)-Methylmalonyl-CoA; Propynoate; Lactoyl-CoA; Propenoyl-CoA; 3-Hydroxypropanoate; (R)-Methylmalonyl-CoA; Methylmalonate; 2-Methylcitrate; beta-Alanyl-CoA; Propanoyl phosphate; (Z)-But-2-ene-1,2,3-tricarboxylate; (2S,3R)-3-Hydroxybutane-1,2,3-tricarboxylate; Hydroxyacetone; 3-Hydroxypropionyl-CoA; Propane-1-ol; Propionyladenylate; 2-Hydroxybutanoic acid; 3-Oxopropionyl-CoA; (S)-Methylmalonate semialdehyde; Enzyme N6-(lipoyl)lysine; Enzyme N6-(dihydrolipoyl)lysine; 2-(alpha-Hydroxypropyl)thiamine diphosphate; Enzyme N6-(S-propyldihydrolipoyl)lysine; 2-Methyl-trans-aconitate

Related pathways:
- Glycolysis / Gluconeogenesis; Citrate cycle (TCA cycle); Glycine, serine and threonine metabolism; Cysteine and methionine metabolism; Valine, leucine and isoleucine degradation; beta-Alanine metabolism; Pyruvate metabolism; C5-Branched dibasic acid metabolism; Pantothenate and CoA biosynthesis
